# Alanine, aspartate and glutamate metabolism - Candidatus Mycalebacterium zealandia
KEGG pathway mzl00250
Organism: Candidatus Mycalebacterium zealandia (Prokaryotes > Bacteria > Thermodesulfobacteriota > Mycalebacterium)
The steps and any description are KEGG's general ones. This genome's genes are matched to them by orthology.
Only part of this genome's gene assignments is listed here.
Class: Metabolism > Amino acid metabolism

Reactions:
  L-Glutamate <=> Ammonia + 2-Oxoglutarate. L-Glutamate + NADP+ + H2O <=> 2-Oxoglutarate + Ammonia + NADPH + H+ (R00248, EC 1.4.1.13, 1.4.1.4). Catalysed by glutamate dehydrogenase (NADP+): GKS04_01920; glutamate synthase (NADPH) small chain: gltD (GKS04_02185).
  L-Glutamine + 2-Oxoglutarate => L-Glutamate. 2 L-Glutamate + NADP+ <=> L-Glutamine + 2-Oxoglutarate + NADPH + H+ (R00114, EC 1.4.1.13). Catalysed by glutamate synthase (NADPH) small chain: gltD.
  L-Glutamate => L-Glutamine. ATP + L-Glutamate + Ammonia <=> ADP + Orthophosphate + L-Glutamine (R00253, EC 6.3.1.2). Catalysed by glutamine synthetase: glnA (GKS04_03135).
  L-Glutamine => Ammonia + L-Glutamate. L-Glutamine + H2O <=> L-Glutamate + Ammonia (R00256, EC 3.5.1.2, 6.3.5.5). Catalysed by carbamoyl-phosphate synthase large subunit: carB (GKS04_04640); carbamoyl-phosphate synthase small subunit: carA (GKS04_03255); phosphoribosylformylglycinamidine synthase subunit PurQ / glutaminase: purQ (GKS04_02545).
  L-Glutamine => Carbamoyl phosphate. 2 ATP + L-Glutamine + HCO3- + H2O <=> 2 ADP + Orthophosphate + L-Glutamate + Carbamoyl phosphate (R00575, EC 6.3.5.5). Catalysed by carbamoyl-phosphate synthase large subunit: carB; carbamoyl-phosphate synthase small subunit: carA.
  L-Glutamine => D-Glucosamine 6-phosphate. L-Glutamine + D-Fructose 6-phosphate <=> L-Glutamate + D-Glucosamine 6-phosphate (R00768, EC 2.6.1.16). Catalysed by glutamine---fructose-6-phosphate transaminase (isomerizing): glmS (GKS04_05465).
  Pyruvate => L-Alanine. L-Alanine + NAD+ + H2O <=> Pyruvate + Ammonia + NADH + H+ (R00396, EC 1.4.1.1). Catalysed by alanine dehydrogenase: ald (GKS04_05770).
  L-Alanine => Pyruvate. L-Alanine + Glyoxylate <=> Pyruvate + Glycine (R00369, EC 2.6.1.44). Catalysed by alanine-glyoxylate transaminase / serine-glyoxylate transaminase / serine-pyruvate transaminase: GKS04_00865.
  L-Aspartate => Oxaloacetate. L-Aspartate + H2O + Oxygen <=> Oxaloacetate + Ammonia + Hydrogen peroxide (R00357, EC 1.4.3.16). Catalysed by L-aspartate oxidase: nadB (GKS04_01390).
  N-(L-Arginino)succinate => Fumarate. N-(L-Arginino)succinate <=> Fumarate + L-Arginine (R01086, EC 4.3.2.1). Catalysed by argininosuccinate lyase: argH (GKS04_01640).
